Protein lipoylation via endogenous pathway in Falsochrobactrum ovis

Class: Protein modification. Proteins placed by automatic annotation (unreviewed entries).

Sub-pathway: protein N(6)-(lipoyl)lysine from octanoyl-[acyl-carrier-protein]
Step 1 of 2: lipoyl(octanoyl) transferase (EC 2.3.1.181). Genes: lipB (C7374_103183, A0A364JX44)
  octanoyl-[ACP] + L-lysyl-[protein] = N(6)-octanoyl-L-lysyl-[protein] + holo-[ACP] + H(+) [RHEA:17665]
Step 2 of 2: lipoyl synthase (EC 2.8.1.8). Genes: lipA (C7374_102379, A0A364JY39)
  [[Fe-S] cluster scaffold protein carrying a second [4Fe-4S](2+) cluster] + N(6)-octanoyl-L-lysyl-[protein] + 2 oxidized [2Fe-2S]-[ferredoxin] + 2 S-adenosyl-L-methionine + 4 H(+) = [[Fe-S] cluster scaffold protein] + N(6)-[(R)-dihydrolipoyl]-L-lysyl-[protein] + 4 Fe(3+) + 2 hydrogen sulfide + 2 5'-deoxyadenosine + 2 L-methionine + 2 reduced [2Fe-2S]-[ferredoxin] [RHEA:16585]
